7,8-dihydroneopterin triphosphate biosynthesis in Palleronia sediminis

Class: Cofactor biosynthesis. Proteins placed by automatic annotation (unreviewed entries).

Sub-pathway: 7,8-dihydroneopterin triphosphate from GTP
Step 1 of 1: GTP cyclohydrolase I (EC 3.5.4.16). Genes: folE2 (E2L08_08030, A0A4R6A9Z6)
  GTP + H2O = 7,8-dihydroneopterin 3'-triphosphate + formate + H(+) [RHEA:17473]
